Organism: Lipotes vexillifer. Proteins placed by automatic annotation (unreviewed entries).

Member: prostaglandin-E synthase (EC 5.3.99.3). Genes: PTGES3 (A0A340Y267)
  prostaglandin H2 = prostaglandin E2 [RHEA:12893]
Member: prostaglandin-E synthase (EC 5.3.99.3). Genes: PTGES2 (A0A340YH86)
  prostaglandin H2 = prostaglandin E2 [RHEA:12893]
  prostaglandin H2 = (12S)-hydroxy-(5Z,8E,10E)-heptadecatrienoate + malonaldehyde [RHEA:48644]
Member: prostaglandin-endoperoxide synthase (EC 1.14.99.1). Genes: PTGS2 (A0A340WUE4)
  (9Z,12Z)-octadecadienoate + AH2 + O2 = (9R)-hydroxy-(10E,12Z)-octadecadienoate + A + H2O [RHEA:75447]
  (9Z,12Z)-octadecadienoate + AH2 + O2 = (13S)-hydroxy-(9Z,11E)-octadecadienoate + A + H2O [RHEA:75451]
  (9Z,12Z)-octadecadienoate + AH2 + O2 = (13R)-hydroxy-(9Z,11E)-octadecadienoate + A + H2O [RHEA:75455]
  (9Z,12Z)-octadecadienoate + AH2 + O2 = (9S)-hydroxy-(10E,12Z)-octadecadienoate + A + H2O [RHEA:75459]
  (5Z,8Z,11Z,14Z)-eicosatetraenoate + AH2 + 2 O2 = prostaglandin H2 + A + H2O [RHEA:23728]
  (5Z,8Z,11Z,14Z)-eicosatetraenoate + 2 O2 = prostaglandin G2 [RHEA:42596]
  prostaglandin G2 + AH2 = prostaglandin H2 + A + H2O [RHEA:42600]
  (4Z,7Z,10Z,13Z,16Z,19Z)-docosahexaenoate + AH2 + O2 = 17R-hydroxy-(4Z,7Z,10Z,13Z,15E,19Z)-docosahexaenoate + A + H2O [RHEA:48816]
  (5Z,8Z,11Z,14Z)-eicosatetraenoate + AH2 + O2 = (15R)-hydroxy-(5Z,8Z,11Z,13E)-eicosatetraenoate + A + H2O [RHEA:50856]
  (5S)-hydroxy-(6E,8Z,11Z,14Z)-eicosatetraenoate + AH2 + O2 = (5S,15R)-dihydroxy-(6E,8Z,11Z,13E)-eicosatetraenoate + A + H2O [RHEA:48812]
  (5Z,8Z,11Z,14Z)-eicosatetraenoate + AH2 + O2 = (11R)-hydroxy-(5Z,8Z,12E,14Z)-eicosatetraenoate + A + H2O [RHEA:50852]
  (5S)-hydroxy-(6E,8Z,11Z,14Z)-eicosatetraenoate + AH2 + O2 = (5S,15S)-dihydroxy-(6E,8Z,11Z,13E)-eicosatetraenoate + A + H2O [RHEA:48808]
  prostaglandin G3 + AH2 = prostaglandin H3 + A + H2O [RHEA:50448]
  2-(5Z,8Z,11Z,14Z)-eicosatetraenoyl-sn-glycero-3-phosphocholine + AH2 + O2 = 2-[(15S)-hydroxy-(5Z,8Z,11Z,13E)-eicosatetraenoyl]-sn-glycero-3-phosphocholine + A + H2O [RHEA:53684]
  2-(prostaglandin G2)-sn-glycero-3-phosphoethanolamine + AH2 = 2-(prostaglandin H2)-sn-glycero-3-phosphoethanolamine + A + H2O [RHEA:54208]
  2-(prostaglandin G2)-sn-glycero-3-phosphocholine + AH2 = 2-(prostaglandin H2)-sn-glycero-3-phosphocholine + A + H2O [RHEA:54216]
  2-(5Z,8Z,11Z,14Z)-eicosatetraenoyl-sn-glycero-3-phosphocholine + AH2 + O2 = 2-[(15R)-hydroxy-(5Z,8Z,11Z,13E)-eicosatetraenoyl]-sn-glycero-3-phosphocholine + A + H2O [RHEA:53680]
  (5Z,8Z,11Z,14Z,17Z)-eicosapentaenoate + AH2 + O2 = (15R)-hydroxy-(5Z,8Z,11Z,13E,17Z)-eicosapentaenoate + A + H2O [RHEA:48840]
  prostaglandin G1 + AH2 = prostaglandin H1 + A + H2O [RHEA:50432]
  (5Z,8Z,11Z,14Z,17Z)-eicosapentaenoate + AH2 + O2 = (18R)-hydroxy-(5Z,8Z,11Z,14Z,16E)-eicosapentaenoate + A + H2O [RHEA:48836]
  (7Z,10Z,13Z,16Z,19Z)-docosapentaenoate + AH2 + O2 = 13R-hydroxy-(7Z,10Z,14E,16Z,19Z)-docosapentaenoate + A + H2O [RHEA:48852]
  2-(5Z,8Z,11Z,14Z)-eicosatetraenoyl-sn-glycero-3-phosphocholine + 2 O2 = 2-(prostaglandin G2)-sn-glycero-3-phosphocholine [RHEA:54212]
  (5Z,8Z,11Z,14Z)-eicosatetraenoate + O2 = (15R)-hydroperoxy-(5Z,8Z,11Z,13E)-eicosatetraenoate [RHEA:42284]
  (5Z,8Z,11Z,14Z,17Z)-eicosapentaenoate + 2 O2 = prostaglandin G3 [RHEA:50444]
  (8Z,11Z,14Z)-eicosatrienoate + 2 O2 = prostaglandin G1 [RHEA:50424]
  2-(5Z,8Z,11Z,14Z)-eicosatetraenoyl-sn-glycero-3-phosphocholine + AH2 + O2 = 2-[(11R)-hydroxy-(5Z,8Z,12E,14Z)-eicosatetraenoyl]-sn-glycero-3-phosphocholine + A + H2O [RHEA:53676]
  (4Z,7Z,10Z,13Z,16Z,19Z)-docosahexaenoate + AH2 + O2 = 13-hydroxy-(4Z,7Z,10Z,14E,16Z,19Z)-docosahexaenoate + A + H2O [RHEA:48820]
  2-(5Z,8Z,11Z,14Z-eicosatetraenoyl)-glycerol + 2 O2 = 2-glyceryl-prostaglandin G2 [RHEA:45288]
  (9Z,12Z)-octadecadienoate + AH2 + O2 = 9-hydroxy-(10E,12Z)-octadecadienoate + A + H2O [RHEA:50864]
  (15S)-hydroperoxy-(5Z,8Z,11Z,13E)-eicosatetraenoate + AH2 = (15S)-hydroxy-(5Z,8Z,11Z,13E)-eicosatetraenoate + A + H2O [RHEA:48856]
  (5Z,8Z,11Z,14Z)-eicosatetraenoate + O2 = 11R-hydroperoxy-(5Z,8Z,12E,14Z)-eicosatetraenoate [RHEA:42280]
  (5Z,8Z,11Z,14Z,17Z)-eicosapentaenoate + AH2 + O2 = (18S)-hydroxy-(5Z,8Z,11Z,14Z,16E)-eicosapentaenoate + A + H2O [RHEA:50200]
  (5S)-hydroxy-(6E,8Z,11Z,14Z)-eicosatetraenoate + AH2 + O2 = (5S,11R)-dihydroxy-(6E,8Z,12E,14Z)-eicosatetraenoate + A + H2O [RHEA:48804]
  (5Z,8Z,11Z,14Z,17Z)-eicosapentaenoate + AH2 + O2 = (15S)-hydroxy-(5Z,8Z,11Z,13E,17Z)-eicosapentaenoate + A + H2O [RHEA:50196]
  (5Z,8Z,11Z,14Z,17Z)-eicosapentaenoate + AH2 + O2 = (11R)-hydroxy-(5Z,8Z,12E,14Z,17Z)-eicosapentaenoate + A + H2O [RHEA:50848]
  2-(5Z,8Z,11Z,14Z)-eicosatetraenoyl-sn-glycero-3-phosphoethanolamine + 2 O2 = 2-(prostaglandin G2)-sn-glycero-3-phosphoethanolamine [RHEA:54204]
  (9Z,12Z)-octadecadienoate + AH2 + O2 = 13-hydroxy-(9Z,11E)-octadecadienoate + A + H2O [RHEA:50860]
  2-glyceryl-prostaglandin G2 + AH2 = 2-glyceryl-prostaglandin H2 + A + H2O [RHEA:45292]
Member: prostaglandin-endoperoxide synthase (EC 1.14.99.1). Genes: PTGS1 (A0A340Y3Z4)
  (9Z,12Z)-octadecadienoate + AH2 + O2 = (13S)-hydroxy-(9Z,11E)-octadecadienoate + A + H2O [RHEA:75451]
  (9Z,12Z)-octadecadienoate + AH2 + O2 = (13R)-hydroxy-(9Z,11E)-octadecadienoate + A + H2O [RHEA:75455]
  (9Z,12Z)-octadecadienoate + AH2 + O2 = (9R)-hydroxy-(10E,12Z)-octadecadienoate + A + H2O [RHEA:75447]
  (9Z,12Z)-octadecadienoate + AH2 + O2 = (9S)-hydroxy-(10E,12Z)-octadecadienoate + A + H2O [RHEA:75459]
  (5Z,8Z,11Z,14Z)-eicosatetraenoate + AH2 + 2 O2 = prostaglandin H2 + A + H2O [RHEA:23728]
  prostaglandin G2 + AH2 = prostaglandin H2 + A + H2O [RHEA:42600]
  (5Z,8Z,11Z,14Z)-eicosatetraenoate + 2 O2 = prostaglandin G2 [RHEA:42596]
Member: prostaglandin-endoperoxide synthase (EC 1.14.99.1). Genes: PTGS1 (A0A340Y7Q0)
  (9Z,12Z)-octadecadienoate + AH2 + O2 = (9S)-hydroxy-(10E,12Z)-octadecadienoate + A + H2O [RHEA:75459]
  (9Z,12Z)-octadecadienoate + AH2 + O2 = (9R)-hydroxy-(10E,12Z)-octadecadienoate + A + H2O [RHEA:75447]
  (5Z,8Z,11Z,14Z)-eicosatetraenoate + AH2 + 2 O2 = prostaglandin H2 + A + H2O [RHEA:23728]
  (9Z,12Z)-octadecadienoate + AH2 + O2 = (13S)-hydroxy-(9Z,11E)-octadecadienoate + A + H2O [RHEA:75451]
  (9Z,12Z)-octadecadienoate + AH2 + O2 = (13R)-hydroxy-(9Z,11E)-octadecadienoate + A + H2O [RHEA:75455]
  (5Z,8Z,11Z,14Z)-eicosatetraenoate + 2 O2 = prostaglandin G2 [RHEA:42596]
  prostaglandin G2 + AH2 = prostaglandin H2 + A + H2O [RHEA:42600]
Member: prostaglandin-endoperoxide synthase (EC 1.14.99.1). Genes: PTGS2 (A0A340WNX2)
  (9Z,12Z)-octadecadienoate + AH2 + O2 = (9S)-hydroxy-(10E,12Z)-octadecadienoate + A + H2O [RHEA:75459]
  (9Z,12Z)-octadecadienoate + AH2 + O2 = (9R)-hydroxy-(10E,12Z)-octadecadienoate + A + H2O [RHEA:75447]
  (9Z,12Z)-octadecadienoate + AH2 + O2 = (13S)-hydroxy-(9Z,11E)-octadecadienoate + A + H2O [RHEA:75451]
  (9Z,12Z)-octadecadienoate + AH2 + O2 = (13R)-hydroxy-(9Z,11E)-octadecadienoate + A + H2O [RHEA:75455]
  (5Z,8Z,11Z,14Z)-eicosatetraenoate + AH2 + 2 O2 = prostaglandin H2 + A + H2O [RHEA:23728]
  (5Z,8Z,11Z,14Z)-eicosatetraenoate + 2 O2 = prostaglandin G2 [RHEA:42596]
  prostaglandin G2 + AH2 = prostaglandin H2 + A + H2O [RHEA:42600]
  2-(prostaglandin G2)-sn-glycero-3-phosphoethanolamine + AH2 = 2-(prostaglandin H2)-sn-glycero-3-phosphoethanolamine + A + H2O [RHEA:54208]
  2-(prostaglandin G2)-sn-glycero-3-phosphocholine + AH2 = 2-(prostaglandin H2)-sn-glycero-3-phosphocholine + A + H2O [RHEA:54216]
  (5Z,8Z,11Z,14Z)-eicosatetraenoate + AH2 + O2 = (15R)-hydroxy-(5Z,8Z,11Z,13E)-eicosatetraenoate + A + H2O [RHEA:50856]
  (4Z,7Z,10Z,13Z,16Z,19Z)-docosahexaenoate + AH2 + O2 = 17R-hydroxy-(4Z,7Z,10Z,13Z,15E,19Z)-docosahexaenoate + A + H2O [RHEA:48816]
  2-(5Z,8Z,11Z,14Z)-eicosatetraenoyl-sn-glycero-3-phosphocholine + AH2 + O2 = 2-[(15R)-hydroxy-(5Z,8Z,11Z,13E)-eicosatetraenoyl]-sn-glycero-3-phosphocholine + A + H2O [RHEA:53680]
  (5Z,8Z,11Z,14Z)-eicosatetraenoate + O2 = (15R)-hydroperoxy-(5Z,8Z,11Z,13E)-eicosatetraenoate [RHEA:42284]
  (5Z,8Z,11Z,14Z,17Z)-eicosapentaenoate + 2 O2 = prostaglandin G3 [RHEA:50444]
  2-glyceryl-prostaglandin G2 + AH2 = 2-glyceryl-prostaglandin H2 + A + H2O [RHEA:45292]
  (5Z,8Z,11Z,14Z,17Z)-eicosapentaenoate + AH2 + O2 = (18R)-hydroxy-(5Z,8Z,11Z,14Z,16E)-eicosapentaenoate + A + H2O [RHEA:48836]
  (7Z,10Z,13Z,16Z,19Z)-docosapentaenoate + AH2 + O2 = 13R-hydroxy-(7Z,10Z,14E,16Z,19Z)-docosapentaenoate + A + H2O [RHEA:48852]
  (5Z,8Z,11Z,14Z,17Z)-eicosapentaenoate + AH2 + O2 = (15R)-hydroxy-(5Z,8Z,11Z,13E,17Z)-eicosapentaenoate + A + H2O [RHEA:48840]
  prostaglandin G1 + AH2 = prostaglandin H1 + A + H2O [RHEA:50432]
  prostaglandin G3 + AH2 = prostaglandin H3 + A + H2O [RHEA:50448]
  2-(5Z,8Z,11Z,14Z)-eicosatetraenoyl-sn-glycero-3-phosphocholine + AH2 + O2 = 2-[(15S)-hydroxy-(5Z,8Z,11Z,13E)-eicosatetraenoyl]-sn-glycero-3-phosphocholine + A + H2O [RHEA:53684]
  (5S)-hydroxy-(6E,8Z,11Z,14Z)-eicosatetraenoate + AH2 + O2 = (5S,15R)-dihydroxy-(6E,8Z,11Z,13E)-eicosatetraenoate + A + H2O [RHEA:48812]
  (5Z,8Z,11Z,14Z)-eicosatetraenoate + AH2 + O2 = (11R)-hydroxy-(5Z,8Z,12E,14Z)-eicosatetraenoate + A + H2O [RHEA:50852]
  (8Z,11Z,14Z)-eicosatrienoate + 2 O2 = prostaglandin G1 [RHEA:50424]
  (5S)-hydroxy-(6E,8Z,11Z,14Z)-eicosatetraenoate + AH2 + O2 = (5S,11R)-dihydroxy-(6E,8Z,12E,14Z)-eicosatetraenoate + A + H2O [RHEA:48804]
  (5Z,8Z,11Z,14Z,17Z)-eicosapentaenoate + AH2 + O2 = (15S)-hydroxy-(5Z,8Z,11Z,13E,17Z)-eicosapentaenoate + A + H2O [RHEA:50196]
  (5Z,8Z,11Z,14Z)-eicosatetraenoate + O2 = 11R-hydroperoxy-(5Z,8Z,12E,14Z)-eicosatetraenoate [RHEA:42280]
  (5S)-hydroxy-(6E,8Z,11Z,14Z)-eicosatetraenoate + AH2 + O2 = (5S,15S)-dihydroxy-(6E,8Z,11Z,13E)-eicosatetraenoate + A + H2O [RHEA:48808]
  (9Z,12Z)-octadecadienoate + AH2 + O2 = 13-hydroxy-(9Z,11E)-octadecadienoate + A + H2O [RHEA:50860]
  (4Z,7Z,10Z,13Z,16Z,19Z)-docosahexaenoate + AH2 + O2 = 13-hydroxy-(4Z,7Z,10Z,14E,16Z,19Z)-docosahexaenoate + A + H2O [RHEA:48820]
  (5Z,8Z,11Z,14Z,17Z)-eicosapentaenoate + AH2 + O2 = (18S)-hydroxy-(5Z,8Z,11Z,14Z,16E)-eicosapentaenoate + A + H2O [RHEA:50200]
  2-(5Z,8Z,11Z,14Z-eicosatetraenoyl)-glycerol + 2 O2 = 2-glyceryl-prostaglandin G2 [RHEA:45288]
  2-(5Z,8Z,11Z,14Z)-eicosatetraenoyl-sn-glycero-3-phosphocholine + 2 O2 = 2-(prostaglandin G2)-sn-glycero-3-phosphocholine [RHEA:54212]
  2-(5Z,8Z,11Z,14Z)-eicosatetraenoyl-sn-glycero-3-phosphocholine + AH2 + O2 = 2-[(11R)-hydroxy-(5Z,8Z,12E,14Z)-eicosatetraenoyl]-sn-glycero-3-phosphocholine + A + H2O [RHEA:53676]
  (15S)-hydroperoxy-(5Z,8Z,11Z,13E)-eicosatetraenoate + AH2 = (15S)-hydroxy-(5Z,8Z,11Z,13E)-eicosatetraenoate + A + H2O [RHEA:48856]
  (9Z,12Z)-octadecadienoate + AH2 + O2 = 9-hydroxy-(10E,12Z)-octadecadienoate + A + H2O [RHEA:50864]
  (5Z,8Z,11Z,14Z,17Z)-eicosapentaenoate + AH2 + O2 = (11R)-hydroxy-(5Z,8Z,12E,14Z,17Z)-eicosapentaenoate + A + H2O [RHEA:50848]
  2-(5Z,8Z,11Z,14Z)-eicosatetraenoyl-sn-glycero-3-phosphoethanolamine + 2 O2 = 2-(prostaglandin G2)-sn-glycero-3-phosphoethanolamine [RHEA:54204]
Other members. Genes: PTGS1 (A0A340Y5A1)

Pathway: prostaglandin biosynthesis (lipid metabolism) in Lipotes vexillifer.
